Organism: Cryobacterium arcticum PAMC 27867, genome GCF_001679725.1 (Actinomycetota); 4 of 5 orthologous groups of one pathway present.

- XapA, Purine nucleoside phosphorylase (COG0005; EC 2.4.2.1): PA27867_RS03060 (WP_066593011.1, 277 aa)
  (1) a purine D-ribonucleoside + phosphate = a purine nucleobase + alpha-D-ribose 1-phosphate. (2) a purine 2'-deoxy-D-ribonucleoside + phosphate = a purine nucleobase + 2-deoxy-alpha-D-ribose 1-phosphate
- Apt, Adenine/guanine phosphoribosyltransferases (COG0503; EC 2.4.2.7): PA27867_RS07815 (WP_236900875.1, 175 aa)
  AMP + diphosphate = 5-phospho-alpha-D-ribose 1-diphosphate + adenine
- HptA, Hypoxanthine-guanine phosphoribosyltransferase (COG0634; EC 2.4.2.8): PA27867_RS15850 (WP_066597968.1, 186 aa)
  IMP + diphosphate = hypoxanthine + 5-phospho-alpha-D-ribose 1-diphosphate
- Hpt1, Hypoxanthine phosphoribosyltransferase (COG2236; EC  2.4.2.8;EC 2.4.2.22): PA27867_RS03685 (WP_066593375.1, 178 aa)
  IMP + diphosphate = hypoxanthine + 5-phospho-alpha-D-ribose 1-diphosphate; XMP + diphosphate = xanthine + 5-phospho-alpha-D-ribose 1-diphosphate
Not found in this genome: DeoD (COG0813)

Pathway or system: Purine salvage.
